TRNA-queuosine biosynthesis in Thermoanaerobacter brockii subsp. finnii Ako-1

Class: tRNA modification. Proteins placed by automatic annotation (unreviewed entries).

Member: preQ1 synthase (EC 1.7.1.13). Genes: queF (Thebr_1473, E8UUC5)
  7-aminomethyl-7-carbaguanine + 2 NADP(+) = 7-cyano-7-carbaguanine + 2 NADPH + 3 H(+) [RHEA:13409]
Member: tRNA-guanosine(34) preQ1 transglycosylase (EC 2.4.2.29). Genes: tgt (Thebr_1043, E8US90)
  7-aminomethyl-7-carbaguanine + guanosine(34) in tRNA = 7-aminomethyl-7-carbaguanosine(34) in tRNA + guanine [RHEA:24104]
Member: S-adenosylmethionine:tRNA ribosyltransferase-isomerase (EC 2.4.99.17). Genes: queA (Thebr_1042, E8US89)
  7-aminomethyl-7-carbaguanosine(34) in tRNA + S-adenosyl-L-methionine = epoxyqueuosine(34) in tRNA + adenine + L-methionine + 2 H(+) [RHEA:32155]
